One subsystem of EMBL GEMs Nocardia higoensis NBRC 100133, a genome-scale metabolic model of Nocardia higoensis NBRC 100133: 4 reactions and 4 genes.
The model file names no subsystems; reactions are grouped by the subsystem or pathway that their identifiers have in BiGG, VMH, KEGG or MetaCyc, so a group may be only a fragment of its pathway.

1. Amidase, EC 3.5.1.4
   H2O + Acetamide -> Acetate + Ammonium  (cytosol)
   Genes: WP_051026756.1

2. Choline dehydrogenase, EC 1.1.1.1
   Choline + NAD+ -> Betaine aldehyde + H+ + NADH  (cytosol)
   Genes: WP_040796937.1 or WP_083884065.1

3. D amino acid oxidase, EC 1.4.3.3
   D-Alanine + H2O + O2 -> Hydrogen peroxide + Ammonium + Pyruvate  (cytosol)
   Genes: WP_040795934.1

4. NH4OH dissociation
   H+ + Ammonium hydroxide <-> H2O + Ammonium  (cytosol)

Genes: WP_051026756.1, WP_040796937.1, WP_083884065.1, WP_040795934.1

Subsystem: Other Amino Acid Metabolism